Photosynthesis > photophosphorylation > photosystem II > assembly > protein-folding catalyst (FKBP20-2)
Spirodela polyrhiza, MapMan bin assignment (MapMan store resource 545)

Identifier: 1.1.1.3.22
Parent bin: Photosynthesis > photophosphorylation > photosystem II > assembly

Genes assigned to this bin (1):
- spipo1g0106200
